Cholesterol metabolism in Branchiostoma lanceolatum

Class: Steroid metabolism. Proteins placed by automatic annotation (unreviewed entries).

Member: glucosylceramidase (EC 3.2.1.45); galactosylceramidase (EC 3.2.1.46). Genes: GBA (BLAG_LOCUS13673, A0A8K0EI56)
  a beta-D-glucosyl-(1<->1')-N-acylsphing-4-enine + H2O = an N-acylsphing-4-enine + D-glucose [RHEA:13269]
  a beta-D-glucosyl-(1<->1')-N-acylsphing-4-enine + cholesterol = cholesteryl 3-beta-D-glucoside + an N-acylsphing-4-enine [RHEA:58264]
  a beta-D-galactosyl-(1<->1')-N-acylsphing-4-enine + H2O = D-galactose + an N-acylsphing-4-enine [RHEA:14297]
  beta-D-glucosyl-N-(9Z-octadecenoyl)-sphing-4E-enine + cholesterol = N-(9Z-octadecenoyl)-sphing-4-enine + cholesteryl 3-beta-D-glucoside [RHEA:58324]
  cholesteryl 3-beta-D-glucoside + H2O = cholesterol + D-glucose [RHEA:11956]
  a beta-D-galactosyl-(1<->1')-N-acylsphing-4-enine + cholesterol = cholesteryl 3-beta-D-galactoside + an N-acylsphing-4-enine [RHEA:70235]
  1-(beta-D-galactosyl)-N-dodecanoylsphing-4-enine + cholesterol = cholesteryl 3-beta-D-galactoside + N-dodecanoylsphing-4-enine [RHEA:70255]
  a beta-D-xylosyl-(1<->1')-N-acylsphing-4-enine + cholesterol = cholesteryl 3-beta-D-xyloside + an N-acylsphing-4-enine [RHEA:70239]
  beta-D-glucosyl-N-dodecanoylsphing-4-enine + cholesterol = N-dodecanoylsphing-4-enine + cholesteryl 3-beta-D-glucoside [RHEA:70307]
  beta-D-glucosyl-N-octanoylsphing-4E-enine + cholesterol = N-octanoylsphing-4-enine + cholesteryl 3-beta-D-glucoside [RHEA:70303]
  beta-D-glucosyl-(1<->1')-N-(15Z-tetracosenoyl)-sphing-4-enine + cholesterol = N-(15Z-tetracosenoyl)-sphing-4-enine + cholesteryl 3-beta-D-glucoside [RHEA:70315]
  beta-D-glucosyl-(1<->1)-N-octadecanoylsphing-4-enine + cholesterol = cholesteryl 3-beta-D-glucoside + N-octadecanoylsphing-4-enine [RHEA:70311]
  beta-D-xylosyl-(1<->1')-N-(9Z-octadecenoyl)-sphing-4-enine + cholesterol = cholesteryl 3-beta-D-xyloside + N-(9Z-octadecenoyl)-sphing-4-enine [RHEA:70251]
Member: adrenodoxin-NADP(+) reductase (EC 1.18.1.6). Genes: FDXR (BLAG_LOCUS25139, A0A8K0AFS3)
  2 reduced [adrenodoxin] + NADP(+) + H(+) = 2 oxidized [adrenodoxin] + NADPH [RHEA:42312]
Member: galactosylceramidase (EC 3.2.1.46); glucosylceramidase (EC 3.2.1.45). Genes: GBA (BLAG_LOCUS13675, A0A8J9ZJ26)
  a beta-D-glucosyl-(1<->1')-N-acylsphing-4-enine + cholesterol = cholesteryl 3-beta-D-glucoside + an N-acylsphing-4-enine [RHEA:58264]
  a beta-D-galactosyl-(1<->1')-N-acylsphing-4-enine + H2O = D-galactose + an N-acylsphing-4-enine [RHEA:14297]
  cholesteryl 3-beta-D-glucoside + H2O = cholesterol + D-glucose [RHEA:11956]
  beta-D-glucosyl-N-(9Z-octadecenoyl)-sphing-4E-enine + cholesterol = N-(9Z-octadecenoyl)-sphing-4-enine + cholesteryl 3-beta-D-glucoside [RHEA:58324]
  1-(beta-D-galactosyl)-N-dodecanoylsphing-4-enine + cholesterol = cholesteryl 3-beta-D-galactoside + N-dodecanoylsphing-4-enine [RHEA:70255]
  a beta-D-glucosyl-(1<->1')-N-acylsphing-4-enine + H2O = an N-acylsphing-4-enine + D-glucose [RHEA:13269]
  a beta-D-galactosyl-(1<->1')-N-acylsphing-4-enine + cholesterol = cholesteryl 3-beta-D-galactoside + an N-acylsphing-4-enine [RHEA:70235]
  a beta-D-xylosyl-(1<->1')-N-acylsphing-4-enine + cholesterol = cholesteryl 3-beta-D-xyloside + an N-acylsphing-4-enine [RHEA:70239]
  beta-D-glucosyl-N-octanoylsphing-4E-enine + cholesterol = N-octanoylsphing-4-enine + cholesteryl 3-beta-D-glucoside [RHEA:70303]
  beta-D-glucosyl-(1<->1')-N-(15Z-tetracosenoyl)-sphing-4-enine + cholesterol = N-(15Z-tetracosenoyl)-sphing-4-enine + cholesteryl 3-beta-D-glucoside [RHEA:70315]
  beta-D-glucosyl-(1<->1)-N-octadecanoylsphing-4-enine + cholesterol = cholesteryl 3-beta-D-glucoside + N-octadecanoylsphing-4-enine [RHEA:70311]
  beta-D-glucosyl-N-dodecanoylsphing-4-enine + cholesterol = N-dodecanoylsphing-4-enine + cholesteryl 3-beta-D-glucoside [RHEA:70307]
  beta-D-xylosyl-(1<->1')-N-(9Z-octadecenoyl)-sphing-4-enine + cholesterol = cholesteryl 3-beta-D-xyloside + N-(9Z-octadecenoyl)-sphing-4-enine [RHEA:70251]
Member: glucosylceramidase (EC 3.2.1.45); galactosylceramidase (EC 3.2.1.46). Genes: GBA (BLAG_LOCUS13674, A0A8K0EMZ8)
  beta-D-glucosyl-N-(9Z-octadecenoyl)-sphing-4E-enine + cholesterol = N-(9Z-octadecenoyl)-sphing-4-enine + cholesteryl 3-beta-D-glucoside [RHEA:58324]
  1-(beta-D-galactosyl)-N-dodecanoylsphing-4-enine + cholesterol = cholesteryl 3-beta-D-galactoside + N-dodecanoylsphing-4-enine [RHEA:70255]
  a beta-D-glucosyl-(1<->1')-N-acylsphing-4-enine + H2O = an N-acylsphing-4-enine + D-glucose [RHEA:13269]
  a beta-D-glucosyl-(1<->1')-N-acylsphing-4-enine + cholesterol = cholesteryl 3-beta-D-glucoside + an N-acylsphing-4-enine [RHEA:58264]
  a beta-D-galactosyl-(1<->1')-N-acylsphing-4-enine + H2O = D-galactose + an N-acylsphing-4-enine [RHEA:14297]
  cholesteryl 3-beta-D-glucoside + H2O = cholesterol + D-glucose [RHEA:11956]
  a beta-D-galactosyl-(1<->1')-N-acylsphing-4-enine + cholesterol = cholesteryl 3-beta-D-galactoside + an N-acylsphing-4-enine [RHEA:70235]
  beta-D-glucosyl-(1<->1)-N-octadecanoylsphing-4-enine + cholesterol = cholesteryl 3-beta-D-glucoside + N-octadecanoylsphing-4-enine [RHEA:70311]
  beta-D-xylosyl-(1<->1')-N-(9Z-octadecenoyl)-sphing-4-enine + cholesterol = cholesteryl 3-beta-D-xyloside + N-(9Z-octadecenoyl)-sphing-4-enine [RHEA:70251]
  beta-D-glucosyl-N-dodecanoylsphing-4-enine + cholesterol = N-dodecanoylsphing-4-enine + cholesteryl 3-beta-D-glucoside [RHEA:70307]
  a beta-D-xylosyl-(1<->1')-N-acylsphing-4-enine + cholesterol = cholesteryl 3-beta-D-xyloside + an N-acylsphing-4-enine [RHEA:70239]
  beta-D-glucosyl-N-octanoylsphing-4E-enine + cholesterol = N-octanoylsphing-4-enine + cholesteryl 3-beta-D-glucoside [RHEA:70303]
  beta-D-glucosyl-(1<->1')-N-(15Z-tetracosenoyl)-sphing-4-enine + cholesterol = N-(15Z-tetracosenoyl)-sphing-4-enine + cholesteryl 3-beta-D-glucoside [RHEA:70315]
